LOC103837221 targets
Brassica rapa, PlantRegMap

Product: myb-related protein 305
Method: promoter motif matches that lie in conserved elements or pass the FunTFBS conservation filter

Targets with a functional binding site (FunTFBS) (19):
LOC103835668, LOC103835978, LOC103871089, LOC103854794, LOC103836654, LOC103828500, LOC103866514, LOC103873830, LOC103866772, LOC103851266, LOC103842819, LOC103865433, LOC103834268, LOC103866515, LOC103860629, LOC103845668, LOC103849160, LOC103865434, LOC103846751

Targets with a motif in a conserved element (67):
LOC103867764, LOC103843551, LOC103846992, LOC103837528, LOC103866743, LOC103846021, LOC103862455, LOC103852579, LOC103846991, LOC103836656, LOC103829992, LOC103830235, LOC103851946, LOC103873061, LOC103828491, LOC103832110, LOC103860993, LOC103838676, LOC103847531, LOC103854565, LOC103839860, LOC103854795, LOC103866617, LOC103859742, LOC103866742,
LOC103846867, LOC103837070, LOC103854268, LOC103849579, LOC103838410, LOC103866536, LOC103837527, TRNAP-AGG, LOC103829355, LOC103872513, LOC103841056, LOC103872077, LOC103865918, LOC103846301, LOC103841251, LOC103844312, LOC103869329, LOC103854451, LOC103833871, LOC103830310, LOC103866794, TRNAM-CAU, LOC103841959, LOC103857045, LOC103846854,
LOC103846833, LOC103857935, LOC103859376, LOC103833912, LOC103850867, LOC103871763, LOC103869223, LOC103836548, LOC103859855, LOC103856951, LOC103842039, LOC103865989, LOC103841382, LOC103831631, LOC103872979, LOC103839657, LOC103857795
